Solute transport > carrier-mediated transport > VIT family > metal cation transporter (VIT)
Miscanthus sinensis, MapMan bin assignment (PLAZA 5.0)

Identifier: 24.2.12.1
Parent bin: Solute transport > carrier-mediated transport > VIT family

Genes assigned to this bin (4):
Misin03G163000, Misin04G178500, Misin11G098700, Misin12G107600
